Organism: Populus trichocarpa
Source: MapMan bin assignment (PLAZA 5.0)

Genes assigned to this bin (1):
- LOC7495139 (uncharacterized LOC7495139)

MapMan bin: RNA processing > organelle machinery > RNA modification > tRNA modification > GTPase (TrmE)
Identifier: 16.11.3.1.2
Parent bin: RNA processing > organelle machinery > RNA modification > tRNA modification
